Target: Clec4g
Organism: Mus musculus (translated from human by orthology)
Evidence: text mining, prediction, high-throughput screens or automatic expansion of pathway diagrams; not curated as such by hand
Identifier: Q8BNX1
Protein name: C-type lectin domain family 4 member G

Text-mined or predicted regulation:
1. Transcription factors without a cited paper, each regulates transcription of Clec4g: Cebpa [PAZAR, DoRothEA confidence D]